Lysine degradation - Novilysobacter luteus
KEGG pathway llz00310
Organism: Novilysobacter luteus (Prokaryotes > Bacteria > other Gammaproteobacteria > Novilysobacter)
Projected from a reference pathway through KEGG orthologs, so not all of it need apply to this organism.
Class: Metabolism > Amino acid metabolism

Reactions
* Glutaryl-CoA => Crotonoyl-CoA. Glutaryl-CoA + Electron-transferring flavoprotein <=> Crotonoyl-CoA + Reduced electron-transferring flavoprotein + CO2 (R02488, EC 1.3.8.6). Catalysed by glutaryl-CoA dehydrogenase: acdA_2 (LYB30171_01260).
* Crotonoyl-CoA => (S)-3-Hydroxybutanoyl-CoA. (S)-3-Hydroxybutanoyl-CoA <=> Crotonoyl-CoA + H2O (R03026, EC 4.2.1.17). Catalysed by 3-hydroxyacyl-CoA dehydrogenase / enoyl-CoA hydratase / 3-hydroxybutyryl-CoA epimerase: fadJ_1 (LYB30171_00984).
* (S)-3-Hydroxybutanoyl-CoA <=> Acetoacetyl-CoA. (S)-3-Hydroxybutanoyl-CoA + NAD+ <=> Acetoacetyl-CoA + NADH + H+ (R01975, EC 1.1.1.35). Catalysed by 3-hydroxyacyl-CoA dehydrogenase / enoyl-CoA hydratase / 3-hydroxybutyryl-CoA epimerase: fadJ_1.
* Acetoacetyl-CoA => Acetyl-CoA. 2 Acetyl-CoA <=> CoA + Acetoacetyl-CoA (R00238, EC 2.3.1.9). Catalysed by acetyl-CoA C-acetyltransferase: thlA (LYB30171_01090), fadI (LYB30171_02559).
* L-2-Aminoadipate 6-semialdehyde <=> L-2-Aminoadipate (R13037). Catalysed by L-aminoadipate-semialdehyde dehydrogenase: gabD_2 (LYB30171_01019).
* [Dihydrolipoyllysine-residue succinyltransferase] S-glutaryldihydrolipoyllysine => Glutaryl-CoA. Glutaryl-CoA + Enzyme N6-(dihydrolipoyl)lysine <=> CoA + [Dihydrolipoyllysine-residue succinyltransferase] S-glutaryldihydrolipoyllysine (R02571, EC 2.3.1.61). Catalysed by 2-oxoglutarate dehydrogenase E2 component (dihydrolipoamide succinyltransferase): sucB (LYB30171_01490).
* Enzyme N6-(dihydrolipoyl)lysine => Enzyme N6-(lipoyl)lysine. Enzyme N6-(dihydrolipoyl)lysine + NAD+ <=> Enzyme N6-(lipoyl)lysine + NADH + H+ (R07618, EC 1.8.1.4). Catalysed by dihydrolipoyl dehydrogenase: sthA (LYB30171_00425), lpd (LYB30171_01491).
* 4-Trimethylammoniobutanal => 4-Trimethylammoniobutanoate. 4-Trimethylammoniobutanal + NAD+ + H2O <=> 4-Trimethylammoniobutanoate + NADH + H+ (R03283, EC 1.2.1.3). Catalysed by aldehyde dehydrogenase (NAD+): aldH1 (LYB30171_01543).
